Phenylalanine metabolism - Spiractinospora alimapuensis
KEGG pathway saiu00360
Organism: Spiractinospora alimapuensis (Prokaryotes > Bacteria > Actinomycetota > Spiractinospora)
Projected from a reference pathway through KEGG orthologs, so not all of it need apply to this organism.
Class: Metabolism > Amino acid metabolism

[Phenylacetate degradation, phenylaxetate => acetyl-CoA/succinyl-CoA (module M00878, partly present)]
1. Phenylacetic acid => Phenylacetyl-CoA. ATP + Phenylacetic acid + CoA <=> AMP + Diphosphate + Phenylacetyl-CoA (R02539, EC 6.2.1.30). Catalysed by phenylacetate-CoA ligase: paaF (J4H86_11610), J4H86_22800.
2. Phenylacetyl-CoA => 2-(1,2-Epoxy-1,2-dihydrophenyl)acetyl-CoA. Phenylacetyl-CoA + Oxygen + NADPH + H+ <=> 2-(1,2-Epoxy-1,2-dihydrophenyl)acetyl-CoA + H2O + NADP+ (R09838, EC 1.14.13.149). Catalysed by ring-1,2-phenylacetyl-CoA epoxidase subunit PaaA: paaA (J4H86_11625); ring-1,2-phenylacetyl-CoA epoxidase subunit PaaB: paaB (J4H86_11630); ring-1,2-phenylacetyl-CoA epoxidase subunit PaaC: paaC (J4H86_11635); ring-1,2-phenylacetyl-CoA epoxidase subunit PaaD: paaJ (J4H86_11640); ring-1,2-phenylacetyl-CoA epoxidase subunit PaaE: paaK (J4H86_11645).
3. 2-(1,2-Epoxy-1,2-dihydrophenyl)acetyl-CoA <=> 2-Oxepin-2(3H)-ylideneacetyl-CoA (R09837, EC 5.3.3.18). Catalysed by 2-(1,2-epoxy-1,2-dihydrophenyl)acetyl-CoA isomerase: J4H86_10310.
4. 2-Oxepin-2(3H)-ylideneacetyl-CoA => 3-Oxo-5,6-dehydrosuberyl-CoA semialdehyde. 2-Oxepin-2(3H)-ylideneacetyl-CoA + H2O <=> 3-Oxo-5,6-dehydrosuberyl-CoA semialdehyde (R09836, EC 3.3.2.12). Catalysed by oxepin-CoA hydrolase / 3-oxo-5,6-dehydrosuberyl-CoA semialdehyde dehydrogenase: paaZ (J4H86_11620).
5. 3-Oxo-5,6-dehydrosuberyl-CoA semialdehyde => 3-Oxo-5,6-dehydrosuberyl-CoA. 3-Oxo-5,6-dehydrosuberyl-CoA semialdehyde + NADP+ + H2O <=> 3-Oxo-5,6-dehydrosuberyl-CoA + NADPH + H+ (R09820, EC 1.2.1.91). Catalysed by oxepin-CoA hydrolase / 3-oxo-5,6-dehydrosuberyl-CoA semialdehyde dehydrogenase: paaZ.
6. 3-Oxo-5,6-dehydrosuberyl-CoA => 5-Carboxy-2-pentenoyl-CoA. 3-Oxo-5,6-dehydrosuberyl-CoA + CoA <=> 5-Carboxy-2-pentenoyl-CoA + Acetyl-CoA (R09839, EC 2.3.1.223). Catalysed by 2-(1,2-epoxy-1,2-dihydrophenyl)acetyl-CoA isomerase: J4H86_10310.
7. 5-Carboxy-2-pentenoyl-CoA => (3S)-3-Hydroxyadipyl-CoA. 5-Carboxy-2-pentenoyl-CoA + H2O <=> (3S)-3-Hydroxyadipyl-CoA (R06942, EC 4.2.1.17). Catalysed by enoyl-CoA hydratase: J4H86_22790.
8. (3S)-3-Hydroxyadipyl-CoA => 3-Oxoadipyl-CoA. (3S)-3-Hydroxyadipyl-CoA + NAD+ <=> 3-Oxoadipyl-CoA + NADH + H+ (R06941, EC 1.1.1.157). Catalysed by 3-hydroxybutyryl-CoA dehydrogenase: J4H86_11255, J4H86_22780.
9. 3-Oxoadipyl-CoA => Succinyl-CoA. Reaction R00829. No gene is listed for this step.

[Further reactions]
* trans-Cinnamate => cis-3-(3-Carboxyethenyl)-3,5-cyclohexadiene-1,2-diol. trans-Cinnamate + Oxygen + NADH + H+ <=> cis-3-(3-Carboxyethenyl)-3,5-cyclohexadiene-1,2-diol + NAD+ (R06783, EC 1.14.12.19). Catalysed by 3-phenylpropionate/trans-cinnamate dioxygenase ferredoxin component: J4H86_26305.
* trans-3-Hydroxycinnamate => trans-2,3-Dihydroxycinnamate. trans-3-Hydroxycinnamate + Oxygen + NADH + H+ <=> trans-2,3-Dihydroxycinnamate + H2O + NAD+ (R06787, EC 1.14.13.127). Catalysed by 3-(3-hydroxy-phenyl)propionate hydroxylase: J4H86_20455.
* 2-Hydroxy-2,4-pentadienoate => 4-Hydroxy-2-oxopentanoate. 2-Hydroxy-2,4-pentadienoate + H2O <=> 4-Hydroxy-2-oxopentanoate (R02601, EC 4.2.1.80). Catalysed by 2-keto-4-pentenoate hydratase: J4H86_23670.
* 3-(3-Hydroxyphenyl)propanoic acid => 3-(2,3-Dihydroxyphenyl)propanoate. 3-(3-Hydroxyphenyl)propanoic acid + Oxygen + NADH + H+ <=> 3-(2,3-Dihydroxyphenyl)propanoate + H2O + NAD+ (R06786, EC 1.14.13.127). Catalysed by 3-(3-hydroxy-phenyl)propionate hydroxylase: J4H86_20455.
* Phenylpropanoate => cis-3-(Carboxy-ethyl)-3,5-cyclo-hexadiene-1,2-diol. Phenylpropanoate + Oxygen + NADH + H+ <=> cis-3-(Carboxy-ethyl)-3,5-cyclo-hexadiene-1,2-diol + NAD+ (R06782, EC 1.14.12.19). Catalysed by 3-phenylpropionate/trans-cinnamate dioxygenase ferredoxin component: J4H86_26305.
* Phenylacetyl-CoA => Phenylacetic acid. Phenylacetyl-CoA + H2O <=> Phenylacetic acid + CoA (R09840, EC 3.1.2.-). Catalysed by acyl-CoA thioesterase: paaI (J4H86_11615).
* Phenylpyruvate <=> L-Phenylalanine. L-Phenylalanine + 2-Oxoglutarate <=> Phenylpyruvate + L-Glutamate (R00694, EC 2.6.1.1, 2.6.1.9). Catalysed by aspartate aminotransferase: J4H86_09720, J4H86_19555; histidinol-phosphate aminotransferase: J4H86_04760, hisC (J4H86_16820), J4H86_24620.
* D-Phenylalanine => Phenylpyruvate. D-Phenylalanine + H2O + Quinone <=> Phenylpyruvate + Ammonia + Hydroquinone (R01374, EC 1.4.5.1). Catalysed by D-amino-acid dehydrogenase: J4H86_15250, J4H86_15980, J4H86_17920.
* Phenylpyruvate => 2-Hydroxyphenylacetate. Phenylpyruvate + Oxygen <=> 2-Hydroxyphenylacetate + CO2 (R01372, EC 1.13.11.27). Catalysed by 4-hydroxyphenylpyruvate dioxygenase: hppD (J4H86_04700).
* 2-Phenylacetamide => Phenylacetic acid. 2-Phenylacetamide + H2O <=> Phenylacetic acid + Ammonia (R02540, EC 3.5.1.4). Catalysed by amidase: J4H86_03690, J4H86_15990, J4H86_24590, J4H86_24700.
